CDP-diacylglycerol biosynthesis in [Clostridium] saccharolyticum WM1

Class: Phospholipid metabolism. Proteins placed by automatic annotation (unreviewed entries).

Sub-pathway: CDP-diacylglycerol from sn-glycerol 3-phosphate
Step 3 of 3: phosphatidate cytidylyltransferase (EC 2.7.7.41). Genes: Closa_1857 (D9QZY9)
  a 1,2-diacyl-sn-glycero-3-phosphate + CTP + H(+) = a CDP-1,2-diacyl-sn-glycerol + diphosphate [RHEA:16229]
